phaeogem Aureococcus anophagefferens: molybdenum cofactor biosynthesis
Organism: Aureococcus anophagefferens
3 reactions and 5 genes.

reaction | equation | compartment | EC | gene rule | PMID
molybdate transport via ABC system | ATP [cytosol] + molybdate [extracellular] + H2O [cytosol] -> ADP [cytosol] + phosphate [cytosol] + molybdate [cytosol] + H+ [cytosol] | several | - | EGB12208 and EGB08157 | -
Cnx1 (ambiguous) | molybdopterin adenine dinucleotide + molybdate + H+ -> H2O + MoO2-molybdopterin cofactor + AMP | cytosol | - | (EGB05785) or (EGB10809) or (EGB12082) | -
ATP:molybdopterin adenylyltransferase | H+ + molybdopterin + ATP -> molybdopterin adenine dinucleotide + diphosphate | cytosol | - | (EGB05785) or (EGB10809) or (EGB12082) | -

Genes: EGB12208, EGB08157, EGB05785, EGB10809, EGB12082